A KEGG organism pathway
Organism: Corynebacterium poyangense (Prokaryotes > Bacteria > Actinomycetota > Corynebacterium)
Projected from a reference pathway through KEGG orthologs, so not all of it need apply to this organism.

Reaction sequence 1
Step 1: L-Glutamyl-tRNA(Glu) => (S)-4-Amino-5-oxopentanoate. L-Glutamyl-tRNA(Glu) + NADPH + H+ <=> (S)-4-Amino-5-oxopentanoate + tRNA(Glu) + NADP+ (R04109, EC 1.2.1.70). Catalysed by glutamyl-tRNA reductase: GP475_01905.
Step 2: (S)-4-Amino-5-oxopentanoate => 5-Aminolevulinate. 5-Aminolevulinate <=> (S)-4-Amino-5-oxopentanoate (R02272, EC 5.4.3.8). Catalysed by glutamate-1-semialdehyde 2,1-aminomutase: hemL (GP475_01955).
Step 3: 5-Aminolevulinate => Porphobilinogen. 2 5-Aminolevulinate <=> Porphobilinogen + 2 H2O (R00036, EC 4.2.1.24). Catalysed by porphobilinogen synthase: hemB (GP475_01925).
Step 4: Porphobilinogen => Hydroxymethylbilane. 4 Porphobilinogen + H2O <=> Hydroxymethylbilane + 4 Ammonia (R00084, EC 2.5.1.61). Catalysed by hydroxymethylbilane synthase: hemC (GP475_01910).
Step 5: Hydroxymethylbilane => Uroporphyrinogen III. Hydroxymethylbilane <=> Uroporphyrinogen III + H2O (R03165, EC 4.2.1.75). Catalysed by uroporphyrinogen III methyltransferase / synthase: GP475_01920.
Step 6: Uroporphyrinogen III => Coproporphyrinogen III. Uroporphyrinogen III <=> Coproporphyrinogen III + 4 CO2 (R03197, EC 4.1.1.37). Catalysed by uroporphyrinogen decarboxylase: hemE (GP475_01940).
Step 7: Coproporphyrinogen III => Coproporphyrin III. Coproporphyrinogen III + 3 Oxygen <=> Coproporphyrin III + 3 Hydrogen peroxide (R04178, EC 1.3.3.15). Catalysed by protoporphyrinogen/coproporphyrinogen III oxidase: GP475_01945.
Step 8: Coproporphyrin III => Fe-coproporphyrin III. Fe-coproporphyrin III + 2 H+ <=> Coproporphyrin III + Fe2+ (R11329, EC 4.99.1.9). Catalysed by protoporphyrin/coproporphyrin ferrochelatase: GP475_06040.
Step 9: Fe-coproporphyrin III => Heme. Fe-coproporphyrin III + 2 Hydrogen peroxide <=> Heme + 2 CO2 + 4 H2O (R11522, EC 1.3.98.5). Catalysed by hydrogen peroxide-dependent heme synthase: GP475_06640.

Reaction sequence 2 (genes listed for only part of it)
Step 1: L-Glutamate => L-Glutamyl-tRNA(Glu). tRNA(Glu) + L-Glutamate + ATP <=> L-Glutamyl-tRNA(Glu) + Diphosphate + AMP (R05578, EC 6.1.1.17). Catalysed by glutamyl-tRNA synthetase: GP475_01155, GP475_05215.
Step 2: L-Glutamyl-tRNA(Glu) => (S)-4-Amino-5-oxopentanoate. Reaction R04109 (GP475_01905), as in step 1 of reaction sequence 1.
Step 3: (S)-4-Amino-5-oxopentanoate => 5-Aminolevulinate. Reaction R02272 (hemL), as in step 2 of reaction sequence 1.
Step 4: 5-Aminolevulinate => Porphobilinogen. Reaction R00036 (hemB), as in step 3 of reaction sequence 1.
Step 5: Porphobilinogen => Hydroxymethylbilane. Reaction R00084 (hemC), as in step 4 of reaction sequence 1.
Step 6: Hydroxymethylbilane => Uroporphyrinogen III. Reaction R03165 (GP475_01920), as in step 5 of reaction sequence 1.
Step 7: Uroporphyrinogen III => Coproporphyrinogen III. Reaction R03197 (hemE), as in step 6 of reaction sequence 1.
Step 8: Coproporphyrinogen III => Protoporphyrinogen IX. Reaction R03220 or R06895. No gene is listed for this step.
Step 9: Protoporphyrinogen IX => Protoporphyrin. Protoporphyrinogen IX + 3 Oxygen <=> Protoporphyrin + 3 Hydrogen peroxide (R03222, EC 1.3.3.4). Catalysed by protoporphyrinogen/coproporphyrinogen III oxidase: GP475_01945.
Step 10: Protoporphyrin => Heme. Protoporphyrin + Fe2+ <=> Heme + 2 H+ (R00310, EC 4.98.1.1). Catalysed by protoporphyrin/coproporphyrin ferrochelatase: GP475_06040.

Further reactions
* Uroporphyrinogen III => Precorrin 2. 2 S-Adenosyl-L-methionine + Uroporphyrinogen III <=> 2 S-Adenosyl-L-homocysteine + Precorrin 2 (R03194, EC 2.1.1.107). Catalysed by uroporphyrinogen III methyltransferase / synthase: GP475_01920.
* Cobalt-precorrin 6 => Cobalt-dihydro-precorrin 6. Cobalt-precorrin 6 + NADH + H+ <=> Cobalt-dihydro-precorrin 6 + NAD+ (R05812, EC 1.3.1.106). Catalysed by precorrin-6A/cobalt-precorrin-6A reductase: GP475_05840.
* Precorrin 6X => Precorrin 6Y. Precorrin 6Y + NADP+ <=> Precorrin 6X + NADPH + H+ (R05150, EC 1.3.1.54). Catalysed by precorrin-6A/cobalt-precorrin-6A reductase: GP475_05840.
* Uroporphyrinogen I => Coproporphyrinogen I. Uroporphyrinogen I <=> Coproporphyrinogen I + 4 CO2 (R04972, EC 4.1.1.37). Catalysed by uroporphyrinogen decarboxylase: hemE.
* Bilirubin beta-diglucuronide => D-Urobilinogen. Bilirubin beta-diglucuronide + 2 H2O + 3 Reduced acceptor <=> D-Urobilinogen + 2 D-Glucuronate + 3 Acceptor (R04979, EC 3.2.1.31). Catalysed by beta-glucuronidase: uidA (GP475_05245).
* Heme => Heme O. Heme + H2O + trans,trans-Farnesyl diphosphate <=> Heme O + Diphosphate (R07411, EC 2.5.1.141). Catalysed by heme o synthase: GP475_06165.
* Heme O => Heme A. Heme O + H2O + 2 Acceptor <=> Heme A + 2 Reduced acceptor (R07412, EC 1.17.99.9). Catalysed by heme a synthase: GP475_06155.

Compounds on the reference map, across all species
L-Glutamate; Heme; Glycine; L-Threonine; Cobamide coenzyme; 5-Aminolevulinate; Bilirubin; Biliverdin; Cytochrome c; Cob(II)alamin; Siroheme; Cob(I)alamin; Porphobilinogen; Aquacob(III)alamin; Hydroxymethylbilane; Uroporphyrinogen III; Protoporphyrinogen IX; Hemoglobin; Chlorophyllide; Protoporphyrin; Precorrin 2; Uroporphyrin III; 4,5-Dioxopentanoate; Cyanocobalamin; Protochlorophyllide; L-Glutamyl-tRNA(Glu); Transferrin[Fe(II)]2; Dimethylbenzimidazole; Transferrin[Fe(III)]2; (R)-1-Aminopropan-2-ol; Coproporphyrinogen III; Aminoimidazole ribotide; Magnesium protoporphyrin; (S)-4-Amino-5-oxopentanoate; D-1-Aminopropan-2-ol O-phosphate; Magnesium protoporphyrin monomethyl ester; N1-(5-Phospho-alpha-D-ribosyl)-5,6-dimethylbenzimidazole; Chlorophyll a; Chlorophyll b; Uroporphyrinogen I; Uroporphyrin I; Coproporphyrinogen I; Coproporphyrin I; Coproporphyrin III; Precorrin 3A; Cobyrinate; Cobinamide; alpha-Ribazole; Coenzyme F430; Sirohydrochlorin; Apoferritin; Apotransferrin; Oxyhemoglobin; Myoglobin; Cytochrome a; Catalase; Peroxidase; (3Z)-Phycocyanobilin; Bilirubin beta-diglucuronide; L-Urobilinogen; I-Urobilinogen; D-Urobilinogen; L-Urobilin; Urobilin; D-Urobilin; Pheophytin a; Bacteriopheophytin; (3Z)-Phycoerythrobilin; (3Z)-Phytochromobilin; Precorrin 6Y; Precorrin 6X; Hydrogenobyrinate; Precorrin 3B; Precorrin 4; Precorrin 8X; Precorrin 5; Hydrogenobyrinate a,c diamide; Cob(II)yrinate a,c diamide; Cob(I)yrinate a,c diamide; Adenosyl cobyrinate a,c diamide; Adenosyl cobyrinate hexaamide; Adenosyl cobinamide; Adenosyl cobinamide phosphate; Adenosine-GDP-cobinamide; Bacteriochlorophyll a; Bacteriochlorophyll b; Cobalt-sirohydrochlorin; Cobalt-precorrin 4; Cobalt-precorrin 6; Cobalt-dihydro-precorrin 6; Cobalt-precorrin 8; 15,16-Dihydrobiliverdin; 13(1)-Hydroxy-magnesium-protoporphyrin IX 13-monomethyl ester; 13(1)-Oxo-magnesium-protoporphyrin IX 13-monomethyl ester; Divinylprotochlorophyllide; Divinyl chlorophyllide a; Divinylchlorophyll a; Zn-Bacteriochlorophyll a; L-Threonine O-3-phosphate; Fe2+; Fe3+; Heme A; Heme O; Cobalt-precorrin 5A; Cobalt-precorrin 5B; Cobalt-precorrin 7; 7(1)-Hydroxychlorophyllide a; Chlorophyllide b; Cobalt-factor III; Pheophorbide a; Red chlorophyll catabolite; Pyropheophorbide a; Primary fluorescent chlorophyll catabolite; 7(1)-Hydroxychlorophyll a; 3-Vinylbacteriochlorophyllide a; 3-Hydroxyethylbacteriochlorophyllide a; 3-Hydroxyethylchlorophyllide a; Bacteriochlorophyllide a; Bacteriochlorophyllide b; 8-Ethyl-12-methyl-3-vinylbacteriochlorophyllide d; Bacteriochlorophyllide d; Bacteriochlorophyllide c; Bacteriochlorophyll d; Bacteriochlorophyll c; Ferritin; 5-Oxo-delta-bilirubin; Geranylgeranyl bacteriochlorophyllide a; Fe-coproporphyrin III; 8,12-Diethyl-3-vinylbacteriochlorophyllide d; 12-Ethyl-8-propyl-3-vinylbacteriochlorophyllide d; 12-Ethyl-8-isobutyl-3-vinylbacteriochlorophyllide d; 8-Ethyl-12-methylbacteriochlorophyllide d; 8,12-Diethylbacteriochlorophyllide d; 12-Ethyl-8-propylbacteriochlorophyllide d; 12-Ethyl-8-isobutylbacteriochlorophyllide d; Geranylgeranyl bacteriochlorophyllide b; Nickel-sirohydrochlorin; Nickel-sirohydrochlorin a,c-diamide; 15,17(3)-Seco-F430-17(3)-acid; Bacteriochlorophyllide e; Biliverdin-IX-delta; Biliverdin-IX-beta; 5-Hydroxybenzimidazole; 12,18-Didecarboxysiroheme; Dihydro-heme d1; Heme d1; 5-Methoxybenzimidazole; 5-Methoxy-6-methylbenzimidazole

Name of this pathway: Porphyrin metabolism - Corynebacterium poyangense
KEGG pathway cpoy00860
Class: Metabolism > Metabolism of cofactors and vitamins

Porphyrins are a group of chemical compounds with the backbone ring structure consisting of four linked pyrrole units. Metal complexes of porphyrins, as well as those of corrinoids with the one-carbon shorter ring structure, play important biological roles. They include iron-containing heme, magnesium-containing chlorophyll, nickel-containing coenzyme F430 and cobalt-containing cobamide (such as vitamin B12 coenzyme) as shown in this map.

Modules complete in this genome
* Heme biosynthesis, bacteria, glutamyl-tRNA => coproporphyrin III => heme (M00926)

Related pathways
* Purine metabolism; Alanine, aspartate and glutamate metabolism; Glycine, serine and threonine metabolism; Riboflavin metabolism
